Pathway: Quorum sensing - Cupriavidus gilardii
KEGG pathway cgd02024
Organism: Cupriavidus gilardii (Prokaryotes > Bacteria > Betaproteobacteria > Cupriavidus)
Genes are placed on KEGG's reference pathway by orthology. The organism may not use every step.
Class: Cellular Processes > Cellular community - prokaryotes

Quorum sensing (QS) is a regulatory system that allows bacteria to share information about cell density and adjust gene expression accordingly. All QS bacteria produce and release chemical signal molecules called autoinducers (AIs) that increase in concentration as a function of cell density. The most commonly studied AIs belong to one of the following three categories: acylated homoserine lactones, also referred to as AI-1, used by Gram-negative bacteria; peptide signals, used by Gram-positive bacteria; and AI-2, used by both Gram-negative and Gram-positive bacteria. QS can be divided into at least 4 steps: production of AIs by the bacterial cell; release of AIs, either actively or passively, into the surrounding environment; recognition of AIs by specific receptors; and leading to changes in gene regulation once they exceed a threshold concentration. The processes controlled by QS include virulence, competence, conjugation, antibiotic production, motility, sporulation, and biofilm formation.

## Genes
hfq (CR3_1695): RNA-binding protein Hfq [K03666]
trpE (CR3_2446): anthranilate synthase component I [K01657; EC 4.1.3.27]
trpG (CR3_2451): anthranilate synthase component II [K01658; EC 4.1.3.27]
aroG (CR3_0915): 3-deoxy-7-phosphoheptulonate synthase [K01626; EC 2.5.1.54]
flhD (CR3_4434): transcriptional activator FlhD [K02403]
flhC (CR3_4433): transcriptional activator FlhC [K02402]
afuA (CR3_3678): iron(III) transport system substrate-binding protein [K02055]
potC (CR3_3676): ABC transporter permease [K02053]
cysU (CR3_3677): sulfate transport system permease protein [K02053]
CR3_3675: putative spermidine/putrescine transport system ATP-binding protein [K02052]
livK (CR3_1585): branched-chain amino acid transport system substrate-binding protein [K01999]
livK (CR3_4254): branched-chain amino acid transport system substrate-binding protein [K01999]
livK (CR3_0853): branched-chain amino acid transport system substrate-binding protein [K01999]
livK (CR3_1487): branched-chain amino acid transport system substrate-binding protein [K01999]
livK (CR3_3265): branched-chain amino acid transport system substrate-binding protein [K01999]
livK (CR3_2794): branched-chain amino acid transport system substrate-binding protein [K01999]
livK (CR3_2819): branched-chain amino acid transport system substrate-binding protein [K01999]
livK (CR3_2823): branched-chain amino acid transport system substrate-binding protein [K01999]
livK (CR3_1102): branched-chain amino acid transport system substrate-binding protein [K01999]
livK (CR3_2988): branched-chain amino acid transport system substrate-binding protein [K01999]
livK (CR3_2998): branched-chain amino acid transport system substrate-binding protein [K01999]
livK (CR3_2183): branched-chain amino acid transport system substrate-binding protein [K01999]
livK (CR3_2222): branched-chain amino acid transport system substrate-binding protein [K01999]
livK (CR3_3058): branched-chain amino acid transport system substrate-binding protein [K01999]
livK (CR3_3157): branched-chain amino acid transport system substrate-binding protein [K01999]
livK (CR3_3994): branched-chain amino acid transport system substrate-binding protein [K01999]
livH (CR3_1584): branched-chain amino acid transport system permease protein [K01997]
livH (CR3_1486): branched-chain amino acid transport system permease protein [K01997]
livH (CR3_3266): branched-chain amino acid transport system permease protein [K01997]
livH (CR3_2822): branched-chain amino acid transport system permease protein [K01997]
livH (CR3_2818): branched-chain amino acid transport system permease protein [K01997]
livH (CR3_0220): branched-chain amino acid transport system permease protein [K01997]
livH (CR3_2999): branched-chain amino acid transport system permease protein [K01997, K01998]
livH (CR3_2221): branched-chain amino acid transport system permease protein [K01997]
livH (CR3_3057): branched-chain amino acid transport system permease protein [K01997]
livH (CR3_3159): branched-chain amino acid transport system permease protein [K01997]
livH (CR3_3995): branched-chain amino acid transport system permease protein [K01997]
livG (CR3_2817): branched-chain amino acid transport system ATP-binding protein [K01995, K01998]
CR3_3996: ABC transporter [K01995, K01996, K01998]
livM (CR3_3158): branched-chain amino acid transport system permease protein [K01995, K01998]
livM (CR3_1583): branched-chain amino acid transport system permease protein [K01998]
livM (CR3_2821): branched-chain amino acid transport system permease protein [K01998]
livM (CR3_0221): branched-chain amino acid transport system permease protein [K01998]
livM (CR3_1106): branched-chain amino acid transport system permease protein [K01998]
livM (CR3_2989): branched-chain amino acid transport system permease protein [K01998]
livM (CR3_2220): branched-chain amino acid transport system permease protein [K01998]
livM (CR3_3056): branched-chain amino acid transport system permease protein [K01998]
livM (CR3_1485): branched-chain amino acid transport system permease protein [K01998]
livM (CR3_3267): branched-chain amino acid transport system permease protein [K01998]
livG (CR3_1582): branched-chain amino acid transport system ATP-binding protein [K01995]
livG (CR3_1484): branched-chain amino acid transport system ATP-binding protein [K01995]
livG (CR3_3268): branched-chain amino acid transport system ATP-binding protein [K01995]
livG (CR3_2825): branched-chain amino acid transport system ATP-binding protein [K01995]
livG (CR3_0219): branched-chain amino acid transport system ATP-binding protein [K01995]
livG (CR3_1103): branched-chain amino acid transport system ATP-binding protein [K01995]
livG (CR3_2990): branched-chain amino acid transport system ATP-binding protein [K01995]
livG (CR3_3000): branched-chain amino acid transport system ATP-binding protein [K01995]
livG (CR3_2219): branched-chain amino acid transport system ATP-binding protein [K01995]
livG (CR3_3055): branched-chain amino acid transport system ATP-binding protein [K01995]
livF (CR3_1581): branched-chain amino acid transport system ATP-binding protein [K01996]
livF (CR3_0801): branched-chain amino acid transport system ATP-binding protein [K01996]
livF (CR3_2816): branched-chain amino acid transport system ATP-binding protein [K01996]
livF (CR3_2824): branched-chain amino acid transport system ATP-binding protein [K01996]
livF (CR3_0222): branched-chain amino acid transport system ATP-binding protein [K01996]
livF (CR3_1104): branched-chain amino acid transport system ATP-binding protein [K01996]
livF (CR3_2991): branched-chain amino acid transport system ATP-binding protein [K01996]
livF (CR3_3001): branched-chain amino acid transport system ATP-binding protein [K01996]
livF (CR3_3054): branched-chain amino acid transport system ATP-binding protein [K01996]
livF (CR3_2218): branched-chain amino acid transport system ATP-binding protein [K01996]
livF (CR3_1483): branched-chain amino acid transport system ATP-binding protein [K01996]
livF (CR3_3269): branched-chain amino acid transport system ATP-binding protein [K01996]
CR3_1819: calcium-binding protein [K20276]
caiC (CR3_3293): Acyl-CoA synthetases (AMP-forming)/AMP-acid ligases II [K01897; EC 6.2.1.3]
caiC (CR3_3553): Acyl-CoA synthetases (AMP-forming)/AMP-acid ligases II [K01897; EC 6.2.1.3]
fadD (CR3_2491): long-chain acyl-CoA synthetase [K01897; EC 6.2.1.3]
fadD (CR3_0016): long-chain acyl-CoA synthetase [K01897; EC 6.2.1.3]
fadD (CR3_2422): long-chain acyl-CoA synthetase [K01897; EC 6.2.1.3]
fadD (CR3_0218): long-chain acyl-CoA synthetase [K01897; EC 6.2.1.3]
crp (CR3_0217): Crp/Fnr family transcriptional regulator [K10914]
crp (CR3_3541): Crp/Fnr family transcriptional regulator [K10914]
ribA (CR3_3557): GTP cyclohydrolase [K01497; EC 3.5.4.25]
ribD (CR3_0548): multifunctional diaminohydroxyphosphoribosylaminopyrimidine deaminase/5-amino-6-(5-phosphoribosylamino) uracil reductase [K11752; EC 3.5.4.26, 1.1.1.193]
tolC (CR3_4199): RND transporter [K18139]
oprM (CR3_2892): outer membrane protein, multidrug efflux system [K18139]
dppA (CR3_3712): peptide/nickel transport system substrate-binding protein [K02035]
ddpA (CR3_0013): peptide/nickel transport system substrate-binding protein [K02035]
ddpA (CR3_0101): peptide/nickel transport system substrate-binding protein [K02035]
dppA (CR3_2428): peptide/nickel transport system substrate-binding protein [K02035]
dppA (CR3_3297): peptide/nickel transport system substrate-binding protein [K02035]
dppA (CR3_3225): peptide/nickel transport system substrate-binding protein [K02035]
ddpA (CR3_1916): peptide/nickel transport system substrate-binding protein [K02035]
ddpA (CR3_0189): peptide/nickel transport system substrate-binding protein [K02035]
dppB (CR3_3299): peptide/nickel transport system permease protein [K02033]
dppB (CR3_3226): peptide/nickel transport system permease protein [K02033]
dppB (CR3_3711): peptide/nickel transport system permease protein [K02033]
dppB (CR3_0190): ABC-type dipeptide/oligopeptide/nickel transport systems, permease component [K02033]
dppC (CR3_0012): peptide/nickel transport system permease protein [K02034]
dppC (CR3_2427): peptide/nickel transport system permease protein [K02034]
dppC (CR3_3298): peptide/nickel transport system permease protein [K02034]
dppC (CR3_3227): peptide/nickel transport system permease protein [K02034]
dppC (CR3_3710): peptide/nickel transport system permease protein [K02034]
CR3_0191: peptide/nickel transport system permease protein [K02034]
dppD (CR3_0011): peptide/nickel transport system ATP-binding protein [K02031]
dppD (CR3_2426): peptide/nickel transport system ATP-binding protein [K02031]
dppD (CR3_3228): peptide/nickel transport system ATP-binding protein [K02031, K02032]
dppD (CR3_3708): peptide/nickel transport system ATP-binding protein [K02031]
CR3_0192: ABC transporter ATP-binding protein [K02031, K02032]
dppD (CR3_3296): peptide/nickel transport system ATP-binding protein [K02031]
oppF (CR3_3295): peptide/nickel transport system ATP-binding protein [K02032]
yidC (CR3_0004): YidC/Oxa1 family membrane protein insertase [K03217]
CR3_0920: serine protease [K14645; EC 3.4.21.-]
secE (CR3_2599): preprotein translocase subunit SecE [K03073]
secG (CR3_0858): preprotein translocase subunit SecG [K03075]
secY (CR3_2565): preprotein translocase subunit SecY [K03076]
yajC (CR3_2298): preprotein translocase subunit YajC [K03210]
secA (CR3_2399): preprotein translocase subunit SecA [K03070; EC 7.4.2.8]
ftsY (CR3_0285): cell division protein FtsY [K03110]
secB (CR3_0255): preprotein translocase subunit SecB [K03071]
CR3_2376: signal recognition particle protein [K03106; EC 3.6.5.4]
plcC (CR3_3880): phospholipase C [K01114; EC 3.1.4.3]
plcC (CR3_3843): phospholipase C [K01114; EC 3.1.4.3]
plcC (CR3_3844): phospholipase C [K01114; EC 3.1.4.3]
